Pyridoxine 5'-phosphate biosynthesis in Candidatus Providencia siddallii

Class: Cofactor biosynthesis. Proteins placed by automatic annotation (unreviewed entries).

Sub-pathway: pyridoxine 5'-phosphate from D-erythrose 4-phosphate
Step 2 of 5: 4-phosphoerythronate dehydrogenase (EC 1.1.1.290). Genes: pdxB (SOFFGTOCOR_0493, A0A0M6WAG2)
  4-phospho-D-erythronate + NAD(+) = (R)-3-hydroxy-2-oxo-4-phosphooxybutanoate + NADH + H(+) [RHEA:18829]
Step 3 of 5: phosphoserine transaminase (EC 2.6.1.52). Genes: serC (SOFFGTOCOR_0192, A0A0M6W784)
  O-phospho-L-serine + 2-oxoglutarate = 3-phosphooxypyruvate + L-glutamate [RHEA:14329]
  4-(phosphooxy)-L-threonine + 2-oxoglutarate = (R)-3-hydroxy-2-oxo-4-phosphooxybutanoate + L-glutamate [RHEA:16573]
Step 4 of 5: 4-hydroxythreonine-4-phosphate dehydrogenase (EC 1.1.1.262). Genes: pdxA (SOFFGTOCOR_0083, A0A0M6W6P3)
  4-(phosphooxy)-L-threonine + NAD(+) = 3-amino-2-oxopropyl phosphate + CO2 + NADH [RHEA:32275]
Step 5 of 5: pyridoxine 5'-phosphate synthase (EC 2.6.99.2). Genes: pdxj (SOFFGTOCOR_0291, A0A0M6W7A1)
  3-amino-2-oxopropyl phosphate + 1-deoxy-D-xylulose 5-phosphate = pyridoxine 5'-phosphate + phosphate + 2 H2O + H(+) [RHEA:15265]
